# Glycolysis / Gluconeogenesis - Xiamenia xianingshaonis
KEGG pathway ebz00010
Organism: Xiamenia xianingshaonis (Prokaryotes > Bacteria > Actinomycetota > Xiamenia)
The steps and any description are KEGG's general ones. This genome's genes are matched to them by orthology.
Class: Metabolism > Carbohydrate metabolism

Glycolysis is the process of converting glucose into pyruvate and generating small amounts of ATP (energy) and NADH (reducing power). It is a central pathway that produces important precursor metabolites: six-carbon compounds of glucose-6P and fructose-6P and three-carbon compounds of glycerone-P, glyceraldehyde-3P, glycerate-3P, phosphoenolpyruvate, and pyruvate. Acetyl-CoA, another important precursor metabolite, is produced by oxidative decarboxylation of pyruvate. When the enzyme genes of this pathway are examined in completely sequenced genomes, the reaction steps of three-carbon compounds from glycerone-P to pyruvate form a conserved core module, which is found in almost all organisms and which sometimes contains operon structures in bacterial genomes. Gluconeogenesis is a synthesis pathway of glucose from noncarbohydrate precursors. It is essentially a reversal of glycolysis with minor variations of alternative paths.

Glycolysis, core module involving three-carbon compounds (module M00002, complete in this genome):
Step 1: Glycerone phosphate <=> D-Glyceraldehyde 3-phosphate. D-Glyceraldehyde 3-phosphate <=> Glycerone phosphate (R01015, EC 5.3.1.1). Catalysed by triosephosphate isomerase (TIM): J7S26_02410.
Step 2: D-Glyceraldehyde 3-phosphate <=> 3-Phospho-D-glyceroyl phosphate. D-Glyceraldehyde 3-phosphate + Orthophosphate + NAD+ <=> 3-Phospho-D-glyceroyl phosphate + NADH + H+ (R01061, EC 1.2.1.12). Catalysed by glyceraldehyde 3-phosphate dehydrogenase (phosphorylating): gap (J7S26_02400).
Step 3: 3-Phospho-D-glyceroyl phosphate <=> 3-Phospho-D-glycerate. ATP + 3-Phospho-D-glycerate <=> ADP + 3-Phospho-D-glyceroyl phosphate (R01512, EC 2.7.2.3). Catalysed by phosphoglycerate kinase: J7S26_02405.
Step 4: 3-Phospho-D-glycerate <=> 2-Phospho-D-glycerate. 2-Phospho-D-glycerate <=> 3-Phospho-D-glycerate (R01518, EC 5.4.2.12). Catalysed by 2,3-bisphosphoglycerate-independent phosphoglycerate mutase: J7S26_02415.
Step 5: 2-Phospho-D-glycerate <=> Phosphoenolpyruvate. 2-Phospho-D-glycerate <=> Phosphoenolpyruvate + H2O (R00658, EC 4.2.1.11). Catalysed by enolase 1/2/3: eno (J7S26_06995).
Step 6: Phosphoenolpyruvate => Pyruvate. ATP + Pyruvate <=> ADP + Phosphoenolpyruvate (R00200, EC 2.7.1.40). Catalysed by pyruvate kinase: pyk (J7S26_02625).

Gluconeogenesis, oxaloacetate => fructose-6P (module M00003, partly present):
Step 1: Oxaloacetate => Phosphoenolpyruvate. ATP + Oxaloacetate <=> ADP + Phosphoenolpyruvate + CO2 (R00341, EC 4.1.1.49). Catalysed by phosphoenolpyruvate carboxykinase (ATP): pckA (J7S26_07415).
Step 2: Phosphoenolpyruvate <=> 2-Phospho-D-glycerate. Reaction R00658 (eno), as in step 5 of module M00002.
Step 3: 2-Phospho-D-glycerate <=> 3-Phospho-D-glycerate. Reaction R01518 (J7S26_02415), as in step 4 of module M00002.
Step 4: 3-Phospho-D-glycerate <=> 3-Phospho-D-glyceroyl phosphate. Reaction R01512 (J7S26_02405), as in step 3 of module M00002.
Step 5: 3-Phospho-D-glyceroyl phosphate <=> D-Glyceraldehyde 3-phosphate. Reaction R01061 (gap), as in step 2 of module M00002.
Step 6: D-Glyceraldehyde 3-phosphate <=> Glycerone phosphate. Reaction R01015 (J7S26_02410), as in step 1 of module M00002.
Step 7: Glycerone phosphate + D-Glyceraldehyde 3-phosphate <=> D-Fructose 1,6-bisphosphate. D-Fructose 1,6-bisphosphate <=> Glycerone phosphate + D-Glyceraldehyde 3-phosphate (R01068, EC 4.1.2.13). Catalysed by fructose-bisphosphate aldolase / 6-deoxy-5-ketofructose 1-phosphate synthase: J7S26_07675.
Step 8: D-Fructose 1,6-bisphosphate => D-Fructose 6-phosphate. D-Fructose 1,6-bisphosphate + H2O <=> D-Fructose 6-phosphate + Orthophosphate (R00762, EC 3.1.3.11). Catalysed by fructose-1,6-bisphosphatase III: J7S26_03260.

Further reactions:
- D-Fructose 6-phosphate => D-Fructose 1,6-bisphosphate. ATP + D-Fructose 6-phosphate <=> ADP + D-Fructose 1,6-bisphosphate (R00756, EC 2.7.1.11). Catalysed by ATP-dependent phosphofructokinase / diphosphate-dependent phosphofructokinase: J7S26_06355.
- Pyruvate <=> Acetyl-CoA. 2 Reduced ferredoxin + Acetyl-CoA + CO2 + 2 H+ <=> 2 Oxidized ferredoxin + Pyruvate + CoA (R01196, EC 1.2.7.1, 1.2.7.11). Catalysed by pyruvate ferredoxin oxidoreductase alpha subunit: porA (J7S26_06130); pyruvate ferredoxin oxidoreductase beta subunit: J7S26_06125; 2-oxoglutarate/2-oxoacid ferredoxin oxidoreductase subunit alpha: J7S26_02960; 2-oxoglutarate/2-oxoacid ferredoxin oxidoreductase subunit beta: J7S26_02965; pyruvate-ferredoxin/flavodoxin oxidoreductase: nifJ (J7S26_05670).
- D-Fructose 6-phosphate <=> D-Fructose 1,6-bisphosphate. Diphosphate + D-Fructose 6-phosphate <=> Orthophosphate + D-Fructose 1,6-bisphosphate (R00764, EC 2.7.1.90). Catalysed by ATP-dependent phosphofructokinase / diphosphate-dependent phosphofructokinase: J7S26_06355.
- Pyruvate <=> Phosphoenolpyruvate. ATP + Pyruvate + Orthophosphate <=> AMP + Phosphoenolpyruvate + Diphosphate (R00206, EC 2.7.9.1). Catalysed by pyruvate, orthophosphate dikinase: J7S26_04600.
- Acetate => Acetyl-CoA. ATP + Acetate + CoA <=> AMP + Diphosphate + Acetyl-CoA (R00235, EC 6.2.1.1). Catalysed by acetyl-CoA synthetase: J7S26_02945, J7S26_02980.

Modules complete in this genome:
- Glycolysis, core module involving three-carbon compounds (M00002)
- Pyruvate oxidation, pyruvate => acetyl-CoA (M00307)
